7-cyano-7-deazaguanine biosynthesis in Salibacterium salarium

Class: Purine metabolism. Proteins placed by automatic annotation (unreviewed entries).

Member: 6-carboxytetrahydropterin synthase (EC 4.1.2.50). Genes: queD (D7Z54_31535, A0A3R9NZ74), queD (D7Z54_21880, A0A428MYE6)
  7,8-dihydroneopterin 3'-triphosphate + H2O = 6-carboxy-5,6,7,8-tetrahydropterin + triphosphate + acetaldehyde + 2 H(+) [RHEA:27966]
Member: 7-carboxy-7-deazaguanine synthase (EC 4.3.99.3). Genes: queE (D7Z54_31530, A0A428MTB1), queE (D7Z54_21885, A0A428MYF0)
  6-carboxy-5,6,7,8-tetrahydropterin + H(+) = 7-carboxy-7-carbaguanine + NH4(+) [RHEA:27974]
Member: 7-cyano-7-deazaguanine synthase (EC 6.3.4.20). Genes: queC (D7Z54_21875, A0A3R9Q0V5), queC (D7Z54_31540, A0A3R9QMV2)
  7-carboxy-7-carbaguanine + NH4(+) + 2 ATP = 7-cyano-7-carbaguanine + 2 AMP + 2 diphosphate + 2 H(+) [RHEA:27982]
